A KEGG organism pathway
Organism: Verticillium dahliae (Eukaryotes > Fungi > Ascomycetes > Sordariomycetes)
Genes are placed on KEGG's reference pathway by orthology. The organism may not use every step.

## Reaction sequence 1
1) Sulfate <=> Adenylyl sulfate. ATP + Sulfate <=> Diphosphate + Adenylyl sulfate (R00529, EC 2.7.7.4). Catalysed by sulfate adenylyltransferase: VDAG_02457.
2) Adenylyl sulfate => 3'-Phosphoadenylyl sulfate. ATP + Adenylyl sulfate <=> ADP + 3'-Phosphoadenylyl sulfate (R00509, EC 2.7.1.25). Catalysed by adenylylsulfate kinase: VDAG_02995.
3) 3'-Phosphoadenylyl sulfate => Sulfite. Thioredoxin + 3'-Phosphoadenylyl sulfate <=> Thioredoxin disulfide + Sulfite + Adenosine 3',5'-bisphosphate (R02021, EC 1.8.4.8). Catalysed by phosphoadenosine phosphosulfate reductase: VDAG_05001.
4) Sulfite <=> Hydrogen sulfide. Hydrogen sulfide + 3 NADP+ + 3 H2O <=> Sulfite + 3 NADPH + 3 H+ (R00858, EC 1.8.1.2). Catalysed by sulfite reductase (NADPH) flavoprotein alpha-component: VDAG_05495; sulfite reductase (NADPH) hemoprotein beta-component: VDAG_10158.

## Further reactions
- O-Acetyl-L-serine + Hydrogen sulfide => L-Cysteine. O-Acetyl-L-serine + Hydrogen sulfide <=> L-Cysteine + Acetate (R00897, EC 2.5.1.47). Catalysed by cysteine synthase: VDAG_00935, VDAG_03754; O-acetylhomoserine/O-acetylserine sulfhydrylase: VDAG_03939, VDAG_09297.
- Sulfate <=> Adenylyl sulfate. ADP + Sulfate <=> Orthophosphate + Adenylyl sulfate (R00530, EC 2.7.7.5). Catalysed by sulfate adenylyltransferase (ADP) / ATP adenylyltransferase: VDAG_09747.
- 3'-Phosphoadenylyl sulfate => Adenylyl sulfate. 3'-Phosphoadenylyl sulfate + H2O <=> Adenylyl sulfate + Orthophosphate (R00508, EC 3.1.3.7). Catalysed by 3'(2'), 5'-bisphosphate nucleotidase: VDAG_07574.
- Sulfite => Sulfate. Sulfite + Oxygen + H2O <=> Sulfate + Hydrogen peroxide (R00533, EC 1.8.3.1). Catalysed by sulfite oxidase: VDAG_06744, VDAG_10513.
- O-Succinyl-L-homoserine + Hydrogen sulfide => Succinate + L-Homocysteine. O-Succinyl-L-homoserine + Hydrogen sulfide <=> L-Homocysteine + Succinate (R01288, EC 2.5.1.48). Catalysed by cystathionine gamma-synthase: VDAG_04090, VDAG_09420.
- Hydrogen sulfide => S-Sulfanylglutathione. Hydrogen sulfide + Glutathione + Quinone <=> S-Sulfanylglutathione + Hydroquinone (R11929, EC 1.8.5.8). Catalysed by eukaryotic sulfide quinone oxidoreductase: VDAG_03703.
- Thiosulfate => Sulfite. Thiosulfate + Cyanide ion <=> Sulfite + Thiocyanate (R01931, EC 2.8.1.1). Catalysed by thiosulfate/3-mercaptopyruvate sulfurtransferase: VDAG_06046.
- L-Homoserine => O-Succinyl-L-homoserine. Succinyl-CoA + L-Homoserine <=> CoA + O-Succinyl-L-homoserine (R01777, EC 2.3.1.46). Catalysed by homoserine O-acetyltransferase/O-succinyltransferase: VDAG_00612.

## Other genes on the map
- VDAG_10072: 3'-phosphoadenosine 5'-phosphatase isoform

The pathway described above: Sulfur metabolism - Verticillium dahliae
KEGG pathway vda00920
Class: Metabolism > Energy metabolism

## Modules complete in this genome
- Assimilatory sulfate reduction, sulfate => H2S (M00176)
